Cobalamin transport and metabolism - Actinospongiicola halichondriae
KEGG pathway ahai04980
Organism: Actinospongiicola halichondriae (Prokaryotes > Bacteria > Actinomycetota > Actinospongiicola)
Projected from a reference pathway through KEGG orthologs, so not all of it need apply to this organism.
Only part of this genome's gene assignments is listed here.
Class: Organismal Systems > Digestive system

Interactions and regulation (reference wiring, genes placed by orthology)
Key: -> activation, -| inhibition, => induced expression, =| repressed expression, --- binding, -+- dissociation, ..> indirect effect, -/- lost interaction, ... state change.
Cobamide coenzyme -> scpA
Cobamide coenzyme --- meaB
meaB --- scpA

Genes
metH (AB8619_12820): 5-methyltetrahydrofolate--homocysteine methyltransferase [K00548; EC 2.1.1.13]
scpA (AB8619_12685): methylmalonyl-CoA mutase [K01847; EC 5.4.99.2]
meaB (AB8619_12695): GTPase [K07588; EC 3.6.5.-]
meaB (AB8619_13720): GTPase [K07588; EC 3.6.5.-]
